Pectin degradation in Sphingobacterium zhuxiongii

Class: Glycan metabolism. Proteins placed by automatic annotation (unreviewed entries).

Sub-pathway: 2-dehydro-3-deoxy-D-gluconate from pectin
Step 4 of 5: 5-dehydro-4-deoxy-D-glucuronate isomerase (EC 5.3.1.17). Genes: kduI (GFH32_16255, A0A5Q0QC70)
  5-dehydro-4-deoxy-D-glucuronate = 3-deoxy-D-glycero-2,5-hexodiulosonate [RHEA:23896]
